Cofactor biosyntheses

Organism: Triticum timopheevii subsp. timopheevii
Source: Plant Reactome R-TTI-2867929

Inferred computationally, by protein orthology, from the curated rice pathway; names of forms and residue numbers follow that pathway's proteins.

Parent pathway: Metabolism and regulation
Contains the pathways:
- Ascorbate biosynthesis
- Biotin biosynthesis II
- Chlorophyll a biosynthesis I
- Chlorophyll a biosynthesis II
- Chlorophyll cycle
- Flavin biosynthesis
- Folate polyglutamylation I
- Folate polyglutamylation II
- Gamma-glutamyl cycle
- Glutathione biosynthesis
- Glutathione redox reactions I
- Glutathione redox reactions II
- Methylerythritol phosphate pathway
- NAD biosynthesis I (from aspartate)
- Pantothenate and coenzyme A biosynthesis III
- Pantothenate biosynthesis I
- Pantothenate biosynthesis II
- Pantothenate biosynthesis III
- Phylloquinone biosynthesis
- Pyridoxal 5'-phosphate biosynthesis
- Pyridoxal 5'-phosphate salvage pathway
- Pyridoxamine anabolism
- Tetrahydrofolate biosynthesis I
- Tetrahydrofolate biosynthesis II
- Tetrapyrrole biosynthesis I
- Thiamine biosynthesis
- Vitamin E biosynthesis

Participating genes (sub-pathways included) (200): Tritim_EIv0.3_0001670, Tritim_EIv0.3_0002990, Tritim_EIv0.3_0003800, Tritim_EIv0.3_0010790, Tritim_EIv0.3_0011380, Tritim_EIv0.3_0017690, Tritim_EIv0.3_0036360, Tritim_EIv0.3_0040580, Tritim_EIv0.3_0042480, Tritim_EIv0.3_0049920, Tritim_EIv0.3_0049930, Tritim_EIv0.3_0053240, Tritim_EIv0.3_0060030, Tritim_EIv0.3_0065440, Tritim_EIv0.3_0067900, Tritim_EIv0.3_0076320, Tritim_EIv0.3_0085690, Tritim_EIv0.3_0089740, Tritim_EIv0.3_0093940, Tritim_EIv0.3_0105370, Tritim_EIv0.3_0105580, Tritim_EIv0.3_0106060, Tritim_EIv0.3_0106910, Tritim_EIv0.3_0121400, Tritim_EIv0.3_0125500, Tritim_EIv0.3_0127680, Tritim_EIv0.3_0134360, Tritim_EIv0.3_0134400, Tritim_EIv0.3_0137240, Tritim_EIv0.3_0142790, Tritim_EIv0.3_0149060, Tritim_EIv0.3_0152090, Tritim_EIv0.3_0160640, Tritim_EIv0.3_0169650, Tritim_EIv0.3_0171970, Tritim_EIv0.3_0171980, Tritim_EIv0.3_0176600, Tritim_EIv0.3_0180270, Tritim_EIv0.3_0221520, Tritim_EIv0.3_0224980, Tritim_EIv0.3_0267380, Tritim_EIv0.3_0273010, Tritim_EIv0.3_0278070, Tritim_EIv0.3_0278490, Tritim_EIv0.3_0279540, Tritim_EIv0.3_0299210, Tritim_EIv0.3_0308730, Tritim_EIv0.3_0312990, Tritim_EIv0.3_0357880, Tritim_EIv0.3_0362020, Tritim_EIv0.3_0399540, Tritim_EIv0.3_0405060, Tritim_EIv0.3_0410410, Tritim_EIv0.3_0410860, Tritim_EIv0.3_0411830, Tritim_EIv0.3_0434690, Tritim_EIv0.3_0446930, Tritim_EIv0.3_0452170, Tritim_EIv0.3_0455500, Tritim_EIv0.3_0463790, Tritim_EIv0.3_0470250, Tritim_EIv0.3_0486350, Tritim_EIv0.3_0512640, Tritim_EIv0.3_0528450, Tritim_EIv0.3_0534430, Tritim_EIv0.3_0541960, Tritim_EIv0.3_0549400, Tritim_EIv0.3_0550910, Tritim_EIv0.3_0559980, Tritim_EIv0.3_0573180, Tritim_EIv0.3_0591150, Tritim_EIv0.3_0614590, Tritim_EIv0.3_0630990, Tritim_EIv0.3_0637320, Tritim_EIv0.3_0645130, Tritim_EIv0.3_0653320, Tritim_EIv0.3_0696530, Tritim_EIv0.3_0717110, Tritim_EIv0.3_0727590, Tritim_EIv0.3_0729560, Tritim_EIv0.3_0743070, Tritim_EIv0.3_0744130, Tritim_EIv0.3_0751550, Tritim_EIv0.3_0752940, Tritim_EIv0.3_0755300, Tritim_EIv0.3_0767870, Tritim_EIv0.3_0805060, Tritim_EIv0.3_0805070, Tritim_EIv0.3_0817560, Tritim_EIv0.3_0835240, Tritim_EIv0.3_0853580, Tritim_EIv0.3_0854730, Tritim_EIv0.3_0863920, Tritim_EIv0.3_0878130, Tritim_EIv0.3_0878140, Tritim_EIv0.3_0879340, Tritim_EIv0.3_0888310, Tritim_EIv0.3_0889940, Tritim_EIv0.3_0893600, Tritim_EIv0.3_0900600, Tritim_EIv0.3_0905890, Tritim_EIv0.3_0906320, Tritim_EIv0.3_0906580, Tritim_EIv0.3_0907520, Tritim_EIv0.3_0907600, Tritim_EIv0.3_0912800, Tritim_EIv0.3_0927050, Tritim_EIv0.3_0927730, Tritim_EIv0.3_0936570, Tritim_EIv0.3_0940890, Tritim_EIv0.3_0947480, Tritim_EIv0.3_0959120, Tritim_EIv0.3_0959740, Tritim_EIv0.3_0967910, Tritim_EIv0.3_0970350, Tritim_EIv0.3_0977400, Tritim_EIv0.3_0984470, Tritim_EIv0.3_0991750, Tritim_EIv0.3_0996260, Tritim_EIv0.3_1018570, Tritim_EIv0.3_1024030, Tritim_EIv0.3_1024410, Tritim_EIv0.3_1024520, Tritim_EIv0.3_1025480, Tritim_EIv0.3_1025600, Tritim_EIv0.3_1026070, Tritim_EIv0.3_1031520, Tritim_EIv0.3_1049640, Tritim_EIv0.3_1051760, Tritim_EIv0.3_1059210, Tritim_EIv0.3_1063050, Tritim_EIv0.3_1069160, Tritim_EIv0.3_1080890, Tritim_EIv0.3_1081590, Tritim_EIv0.3_1089220, Tritim_EIv0.3_1091820, Tritim_EIv0.3_1100610, Tritim_EIv0.3_1108470, Tritim_EIv0.3_1116670, Tritim_EIv0.3_1121210, Tritim_EIv0.3_1159960, Tritim_EIv0.3_1178870, Tritim_EIv0.3_1178930, Tritim_EIv0.3_1179840, Tritim_EIv0.3_1185890, Tritim_EIv0.3_1193980, Tritim_EIv0.3_1206850, Tritim_EIv0.3_1211390, Tritim_EIv0.3_1215940, Tritim_EIv0.3_1216900, Tritim_EIv0.3_1218560, Tritim_EIv0.3_1221070, Tritim_EIv0.3_1223090, Tritim_EIv0.3_1230070, Tritim_EIv0.3_1230310, Tritim_EIv0.3_1245810, Tritim_EIv0.3_1287420, Tritim_EIv0.3_1293220, Tritim_EIv0.3_1297640, Tritim_EIv0.3_1297970, Tritim_EIv0.3_1298420, Tritim_EIv0.3_1299080, Tritim_EIv0.3_1303070, Tritim_EIv0.3_1315600, Tritim_EIv0.3_1315620, Tritim_EIv0.3_1320070, Tritim_EIv0.3_1324220, Tritim_EIv0.3_1324960, Tritim_EIv0.3_1326840, Tritim_EIv0.3_1329270, Tritim_EIv0.3_1331510, Tritim_EIv0.3_1338370, Tritim_EIv0.3_1338710, Tritim_EIv0.3_1356810, Tritim_EIv0.3_1356880, Tritim_EIv0.3_1380230, Tritim_EIv0.3_1401720, Tritim_EIv0.3_1417600, Tritim_EIv0.3_1420310, Tritim_EIv0.3_1423600, Tritim_EIv0.3_1424800, Tritim_EIv0.3_1426160, Tritim_EIv0.3_1428560, Tritim_EIv0.3_1445790, Tritim_EIv0.3_1461220, Tritim_EIv0.3_1466590, Tritim_EIv0.3_1479270, Tritim_EIv0.3_1511700, Tritim_EIv0.3_1522990, Tritim_EIv0.3_1536430, Tritim_EIv0.3_1537900, Tritim_EIv0.3_1556600, Tritim_EIv0.3_1559190, Tritim_EIv0.3_1562820, Tritim_EIv0.3_1563890, Tritim_EIv0.3_1564800, Tritim_EIv0.3_1567040, Tritim_EIv0.3_1585170, Tritim_EIv0.3_1599520, Tritim_EIv0.3_1605240